A KEGG organism pathway
Organism: Sporisorium graminicola (Eukaryotes > Fungi > Basidiomycetes > Ustilaginomycetes)
Genes are placed on KEGG's reference pathway by orthology. The organism may not use every step.

Interactions and regulation (reference wiring, genes placed by orthology):
  Key: -> activation, -| inhibition, => induced expression, =| repressed expression, --- binding, -+- dissociation, ..> indirect effect, -/- lost interaction, ... state change.
  EX895_001294 [RGA1_2] -| EX895_000524 [CDC42]
  EX895_000524 [CDC42] -> the complex of EX895_002149 [PAK1] + EX895_004846 [CLA4]; EX895_001591 [BNI1]
  EX895_002688 [BEM1] --- EX895_000524 [CDC42]; the complex of EX895_002149 [PAK1] + EX895_004846 [CLA4]; EX895_004832 [CDC24]
  EX895_004832 [CDC24] -> EX895_000524 [CDC42]
  EX895_002149 [PAK1] -> EX895_002006 [STE11] (phosphorylation)
  EX895_002006 [STE11] -> EX895_004312 [STE7] (phosphorylation)
  EX895_004312 [STE7] -> EX895_004921 [ERK]/EX895_005556 [ERK] (phosphorylation)
  EX895_004921 [ERK]/EX895_005556 [ERK] -> EX895_001591 [BNI1] (phosphorylation)
  EX895_003017 [STE50] --- EX895_002006 [STE11]
  the complex of EX895_003587 [GNG] + EX895_000934 [GNB1] -> the complex of EX895_002149 [PAK1] + EX895_004846 [CLA4]
  EX895_001349 [ROM1_2] -> EX895_002745 [RHOA]
  EX895_002745 [RHOA] -> EX895_002735 [PRKCA]; EX895_001591 [BNI1]
  EX895_001778 [SAC7] -| EX895_002745 [RHOA]
  EX895_002421 [SPA2] -> EX895_000309 [MKK1_2]; EX895_000650 [MAPK7]
  EX895_000309 [MKK1_2] -> EX895_000650 [MAPK7] (phosphorylation)
  EX895_005827 [SHO1] -> EX895_000524 [CDC42]
  EX895_005827 [SHO1] --- EX895_002006 [STE11]; EX895_003017 [STE50]
  EX895_000524 [CDC42] -> the complex of EX895_004846 [CLA4] + EX895_002149 [PAK1]
  EX895_000524 [CDC42] --- EX895_003017 [STE50]
  the complex of EX895_004846 [CLA4] + EX895_002149 [PAK1] -> EX895_002006 [STE11] (phosphorylation)
  EX895_001934 [PTC1] -| EX895_004891 [P38] (dephosphorylation)
  EX895_004891 [P38] -| EX895_004220 [SKO1]; EX895_006085 [PRMT5] (phosphorylation)
  EX895_004220 [SKO1] -> the complex of EX895_002861 [SSN6] + EX895_005531 [TUP1]
  EX895_005827 [SHO1] -> EX895_004832 [CDC24]
  EX895_000524 [CDC42] -> EX895_002149 [PAK1]; EX895_001963 [YWHAE]
  EX895_001963 [YWHAE] -> EX895_002149 [PAK1]
  EX895_003017 [STE50] -> EX895_002006 [STE11]

Genes:
  EX895_000503: hypothetical protein [K02218; EC 2.7.11.1]
  EX895_000890: hypothetical protein [K10591; EC 2.3.2.26]
  EX895_000934: hypothetical protein [K04536]
  EX895_003587: hypothetical protein [K07973]
  EX895_004832: hypothetical protein [K11236]
  EX895_000524: hypothetical protein [K04393]
  EX895_001294: hypothetical protein [K19839]
  EX895_002688: hypothetical protein [K11237]
  EX895_002149: hypothetical protein [K04409; EC 2.7.11.1]
  EX895_004846: hypothetical protein [K19833; EC 2.7.11.1]
  EX895_001591: hypothetical protein [K11238]
  EX895_002006: hypothetical protein [K11228; EC 2.7.11.25]
  EX895_003017: hypothetical protein [K19841]
  EX895_004312: hypothetical protein [K11226; EC 2.7.12.2]
  EX895_004921: hypothetical protein [K04371; EC 2.7.11.24]
  EX895_005556: hypothetical protein [K04371; EC 2.7.11.24]
  EX895_003045: hypothetical protein [K04563; EC 2.7.11.22]
  EX895_001349: hypothetical protein [K19842]
  EX895_003581: hypothetical protein [K00888; EC 2.7.1.67]
  EX895_001238: hypothetical protein [K00889; EC 2.7.1.68]
  EX895_002745: hypothetical protein [K04513]
  EX895_001778: hypothetical protein [K19845]
  EX895_002735: hypothetical protein [K02677; EC 2.7.11.13]
  EX895_000309: hypothetical protein [K08294; EC 2.7.12.2]
  EX895_002421: hypothetical protein [K19846]
  EX895_000650: hypothetical protein [K04464; EC 2.7.11.24]
  EX895_004433: hypothetical protein [K00706; EC 2.4.1.34]
  EX895_001190: hypothetical protein [K23469]
  EX895_005245: hypothetical protein [K23469]
  EX895_005827: hypothetical protein [K11246]
  EX895_002725: hypothetical protein [K11232]
  EX895_004340: hypothetical protein [K11230; EC 2.7.11.25]
  EX895_004891: hypothetical protein [K04441; EC 2.7.11.24]
  EX895_001934: hypothetical protein [K19704; EC 3.1.3.16]
  EX895_000780: hypothetical protein [K00006; EC 1.1.1.8]
  EX895_004220: hypothetical protein [K09051]
  EX895_002861: hypothetical protein [K06665]
  EX895_005531: hypothetical protein [K06666]
  EX895_006085: hypothetical protein [K02516; EC 2.1.1.320]
  EX895_001963: hypothetical protein [K06630]

Name of this pathway: MAPK signaling pathway - yeast - Sporisorium graminicola
KEGG pathway sgra04011
Class: Environmental Information Processing > Signal transduction
